A KEGG organism pathway
Organism: Mycoplasmopsis pulmonis (Prokaryotes > Bacteria > Mycoplasmatota > Mycoplasmopsis)
Genes are placed on KEGG's reference pathway by orthology. The organism may not use every step.

## Reactions
- L-Tyrosine => L-Tyrosyl-tRNA(Tyr). ATP + L-Tyrosine + tRNA(Tyr) <=> AMP + Diphosphate + L-Tyrosyl-tRNA(Tyr) (R02918, EC 6.1.1.1). Catalysed by tyrosyl-tRNA synthetase: MYPU_4850.
- L-Alanine => L-Alanyl-tRNA. ATP + L-Alanine + tRNA(Ala) <=> AMP + Diphosphate + L-Alanyl-tRNA (R03038, EC 6.1.1.7). Catalysed by alanyl-tRNA synthetase: MYPU_5570.
- L-Arginine => L-Arginyl-tRNA(Arg). ATP + L-Arginine + tRNA(Arg) <=> AMP + Diphosphate + L-Arginyl-tRNA(Arg) (R03646, EC 6.1.1.19). Catalysed by arginyl-tRNA synthetase: MYPU_2430.
- L-Asparagine => L-Asparaginyl-tRNA(Asn). ATP + L-Asparagine + tRNA(Asn) <=> AMP + Diphosphate + L-Asparaginyl-tRNA(Asn) (R03648, EC 6.1.1.22). Catalysed by asparaginyl-tRNA synthetase: MYPU_7710.
- L-Asparaginyl-tRNA(Asn) => L-Aspartyl-tRNA(Asn). L-Asparaginyl-tRNA(Asn) + L-Glutamate + Orthophosphate + ADP <=> L-Aspartyl-tRNA(Asn) + L-Glutamine + ATP + H2O (R04212, EC 6.3.5.6). Catalysed by aspartyl-tRNA(Asn)/glutamyl-tRNA(Gln) amidotransferase subunit A: MYPU_2000; aspartyl-tRNA(Asn)/glutamyl-tRNA(Gln) amidotransferase subunit B: MYPU_2010.
- L-Cysteine => L-Cysteinyl-tRNA(Cys). ATP + L-Cysteine + tRNA(Cys) <=> AMP + Diphosphate + L-Cysteinyl-tRNA(Cys) (R03650, EC 6.1.1.16). Catalysed by cysteinyl-tRNA synthetase: MYPU_1770.
- Glutaminyl-tRNA => L-Glutamyl-tRNA(Gln). Glutaminyl-tRNA + L-Glutamate + Orthophosphate + ADP <=> L-Glutamyl-tRNA(Gln) + L-Glutamine + ATP + H2O (R03905, EC 6.3.5.7). Catalysed by aspartyl-tRNA(Asn)/glutamyl-tRNA(Gln) amidotransferase subunit A: MYPU_2000; aspartyl-tRNA(Asn)/glutamyl-tRNA(Gln) amidotransferase subunit B: MYPU_2010.
- Glycine => Glycyl-tRNA(Gly). ATP + Glycine + tRNA(Gly) <=> AMP + Diphosphate + Glycyl-tRNA(Gly) (R03654, EC 6.1.1.14). Catalysed by glycyl-tRNA synthetase: MYPU_4510.
- L-Histidine => L-Histidyl-tRNA(His). ATP + L-Histidine + tRNA(His) <=> AMP + Diphosphate + L-Histidyl-tRNA(His) (R03655, EC 6.1.1.21). Catalysed by histidyl-tRNA synthetase: MYPU_3330.
- L-Isoleucine => L-Isoleucyl-tRNA(Ile). ATP + L-Isoleucine + tRNA(Ile) <=> AMP + Diphosphate + L-Isoleucyl-tRNA(Ile) (R03656, EC 6.1.1.5). Catalysed by isoleucyl-tRNA synthetase: MYPU_6670.
- L-Leucine => L-Leucyl-tRNA. ATP + L-Leucine + tRNA(Leu) <=> AMP + Diphosphate + L-Leucyl-tRNA (R03657, EC 6.1.1.4). Catalysed by leucyl-tRNA synthetase: MYPU_0930.
- L-Lysine => L-Lysyl-tRNA. ATP + L-Lysine + tRNA(Lys) <=> AMP + Diphosphate + L-Lysyl-tRNA (R03658, EC 6.1.1.6). Catalysed by lysyl-tRNA synthetase, class II: MYPU_3900, MYPU_4020.
- L-Methionine => L-Methionyl-tRNA. ATP + L-Methionine + tRNA(Met) <=> AMP + Diphosphate + L-Methionyl-tRNA (R03659, EC 6.1.1.10). Catalysed by methionyl-tRNA synthetase: MYPU_4900.
- L-Methionyl-tRNA + 10-Formyltetrahydrofolate <=> Tetrahydrofolate + N-Formylmethionyl-tRNA (R03940, EC 2.1.2.9). Catalysed by methionyl-tRNA formyltransferase: MYPU_0450.
- L-Phenylalanine => L-Phenylalanyl-tRNA(Phe). ATP + L-Phenylalanine + tRNA(Phe) <=> AMP + Diphosphate + L-Phenylalanyl-tRNA(Phe) (R03660, EC 6.1.1.20). Catalysed by phenylalanyl-tRNA synthetase alpha chain: MYPU_3480; phenylalanyl-tRNA synthetase beta chain: MYPU_3470.
- L-Proline => L-Prolyl-tRNA(Pro). ATP + L-Proline + tRNA(Pro) <=> AMP + Diphosphate + L-Prolyl-tRNA(Pro) (R03661, EC 6.1.1.15). Catalysed by prolyl-tRNA synthetase: MYPU_1830.
- L-Serine => L-Seryl-tRNA(Ser). ATP + L-Serine + tRNA(Ser) <=> AMP + Diphosphate + L-Seryl-tRNA(Ser) (R03662, EC 6.1.1.11). Catalysed by seryl-tRNA synthetase: MYPU_0340.
- L-Threonine => L-Threonyl-tRNA(Thr). ATP + L-Threonine + tRNA(Thr) <=> AMP + Diphosphate + L-Threonyl-tRNA(Thr) (R03663, EC 6.1.1.3). Catalysed by threonyl-tRNA synthetase: MYPU_7460.
- L-Tryptophan => L-Tryptophanyl-tRNA(Trp). ATP + L-Tryptophan + tRNA(Trp) <=> AMP + Diphosphate + L-Tryptophanyl-tRNA(Trp) (R03664, EC 6.1.1.2). Catalysed by tryptophanyl-tRNA synthetase: MYPU_7450.
- L-Valine => L-Valyl-tRNA(Val). ATP + L-Valine + tRNA(Val) <=> AMP + Diphosphate + L-Valyl-tRNA(Val) (R03665, EC 6.1.1.9). Catalysed by valyl-tRNA synthetase: MYPU_2570.
- L-Aspartate => L-Aspartyl-tRNA(Asp). tRNA(Asp) + L-Aspartate + ATP <=> L-Aspartyl-tRNA(Asp) + Diphosphate + AMP (R05577, EC 6.1.1.12). Catalysed by aspartyl-tRNA synthetase: MYPU_3320.
- L-Glutamate => L-Glutamyl-tRNA(Glu). tRNA(Glu) + L-Glutamate + ATP <=> L-Glutamyl-tRNA(Glu) + Diphosphate + AMP (R05578, EC 6.1.1.17). Catalysed by glutamyl-tRNA synthetase: MYPU_6810, MYPU_6820.
- L-Serine => L-Seryl-tRNA(Sec). ATP + L-Serine + tRNA(Sec) <=> AMP + Diphosphate + L-Seryl-tRNA(Sec) (R08218, EC 6.1.1.11). Catalysed by seryl-tRNA synthetase: MYPU_0340.

## Other genes on the map
- MYPU_TRNA_ALA: MYPU_TRNA_ALA [K14218]
- MYPU_TRNA_ARG_3: MYPU_TRNA_ARG_3 [K14219]
- MYPU_TRNA_ARG_1: MYPU_TRNA_ARG_1 [K14219]
- MYPU_TRNA_ARG_2: MYPU_TRNA_ARG_2 [K14219]
- MYPU_TRNA_ASN: MYPU_TRNA_ASN [K14220]
- MYPU_TRNA_ASP: MYPU_TRNA_ASP [K14221]
- MYPU_TRNA_CYS: MYPU_TRNA_CYS [K14222]
- MYPU_TRNA_GLN: MYPU_TRNA_GLN [K14223]
- MYPU_TRNA_GLU: MYPU_TRNA_GLU [K14224]
- MYPU_TRNA_GLY: MYPU_TRNA_GLY [K14225]
- MYPU_TRNA_HIS: MYPU_TRNA_HIS [K14226]
- MYPU_TRNA_ILE: MYPU_TRNA_ILE [K14227]
- MYPU_TRNA_LEU_3: MYPU_TRNA_LEU_3 [K14228]
- MYPU_TRNA_LEU_2: MYPU_TRNA_LEU_2 [K14228]
- MYPU_TRNA_LEU_1: MYPU_TRNA_LEU_1 [K14228]
- MYPU_TRNA_LYS: MYPU_TRNA_LYS [K14229]
- MYPU_TRNA_MET_1: MYPU_TRNA_MET_1 [K14230]
- MYPU_TRNA_MET_3: MYPU_TRNA_MET_3 [K14230]
- MYPU_TRNA_MET_2: MYPU_TRNA_MET_2 [K14230]
- MYPU_TRNA_PHE: MYPU_TRNA_PHE [K14231]
- MYPU_TRNA_PRO: MYPU_TRNA_PRO [K14232]
- MYPU_TRNA_SER_1: MYPU_TRNA_SER_1 [K14233]
- MYPU_TRNA_SER_2: MYPU_TRNA_SER_2 [K14233]
- MYPU_TRNA_THR_1: MYPU_TRNA_THR_1 [K14234]
- MYPU_TRNA_THR_2: MYPU_TRNA_THR_2 [K14234]
- MYPU_TRNA_TRP_1: MYPU_TRNA_TRP_1 [K14235]
- MYPU_TRNA_TYR: MYPU_TRNA_TYR [K14236]
- MYPU_TRNA_VAL: MYPU_TRNA_VAL [K14237]
- MYPU_TRNA_TRP_2: MYPU_TRNA_TRP_2 [K14238]

This pathway is Aminoacyl-tRNA biosynthesis - Mycoplasmopsis pulmonis.
KEGG pathway mpu00970
Class: Genetic Information Processing > Translation
